Organism: Pseudoselenomonas ruminantium. Proteins placed by automatic annotation (unreviewed entries).

Member: glucuronate isomerase (EC 5.3.1.12). Genes: uxaC (SAMN02910323_1236, A0A1K1N7E5)
  D-glucuronate = D-fructuronate [RHEA:13049]
  aldehydo-D-galacturonate = keto-D-tagaturonate [RHEA:27702]
Member: glucuronate isomerase (EC 5.3.1.12). Genes: uxaC (SAMN02910323_2701, A0A1K1QKD6)
  aldehydo-D-galacturonate = keto-D-tagaturonate [RHEA:27702]
  D-glucuronate = D-fructuronate [RHEA:13049]

Pathway: pentose and glucuronate interconversion (carbohydrate metabolism) in Pseudoselenomonas ruminantium.
